Organism: Sphingobacterium allocomposti. Proteins placed by automatic annotation (unreviewed entries).

Sub-pathway: UDP from UMP (UMPK route)
Step 1 of 1: UMP kinase (EC 2.7.4.22). Genes: pyrH (BC792_101312, A0A5S5DSI9)
  UMP + ATP = UDP + ADP [RHEA:24400]

Sub-pathway: CTP from UDP
Step 2 of 2: CTP synthase (glutamine hydrolyzing) (EC 6.3.4.2). Genes: pyrG (BC792_10692, A0A5S5DK96)
  UTP + L-glutamine + ATP + H2O = CTP + L-glutamate + ADP + phosphate + 2 H(+) [RHEA:26426]
  L-glutamine + H2O = L-glutamate + NH4(+) [RHEA:15889]
  UTP + NH4(+) + ATP = CTP + ADP + phosphate + 2 H(+) [RHEA:16597]

Pathway: CTP biosynthesis via de novo pathway (pyrimidine metabolism) in Sphingobacterium allocomposti.
